Carbohydrate-active enzymes of one genome, by CAZy family (locus or protein name [GenBank protein]).
Glycoside Hydrolases (GH) in 13 proteins; GlycosylTransferases (GT) in 18 proteins; Carbohydrate Esterases (CE) in 1 proteins; Carbohydrate-Binding Modules (CBM) in 1 proteins

GH3 (2): MICA_633 [AEP08967.1]; MICA_2004 [AEP10312.1]
GH13 (1): MICA_1787 [AEP10098.1]
GH23 (4): MICA_88 [AEP08435.1]; MICA_1687 [AEP10000.1]; MICA_1978 [AEP10287.1]; MICA_2061 [AEP10369.1]
GH30 (1): MICA_2006 [AEP10314.1]
GH102 (1): MICA_2464 [AEP10765.1]
GH103 (1): MICA_1262 [AEP09584.1]
GH104 (1): MICA_646 [AEP08980.1]
GH114 (1): MICA_734 [AEP09068.1]
GHnc (1): MICA_2440 [AEP10742.1]
GT2 (2): MICA_449 [AEP08792.1]; MICA_450 (fragment) [AEP08793.1]
GT4 (5): MICA_79 [AEP08427.1]; MICA_447 [AEP08790.1]; MICA_476 [AEP08813.1]; MICA_604 [AEP08940.1]; MICA_318 [AEP08663.1]
GT9 (2): MICA_78 [AEP08426.1]; MICA_780 [AEP09114.1]
GT19 (1): MICA_1325 (LpxB) [AEP09647.1]
GT28 (1): MICA_1900 (MurG) [AEP10209.1]
GT30 (1): MICA_1565 [AEP09881.1]
GT51 (2): MICA_2295 [AEP10598.1]; MICA_814 [AEP09148.1]
GT104 (1): MICA_189 [AEP08535.1]
GT119 (2): MICA_1862 (MrdB) [AEP10173.1]; MICA_1901 (FtsW) [AEP10210.1]
GTnc (1): MICA_1025 [AEP09355.1]
CE11 (1): MICA_1891 [AEP10200.1]
CBM50+CBM50 (1): MICA_827 [AEP09160.1]

The entry described above is Micavibrio aeruginosavorus ARL-13.